Aromatic amino acid biosynthesis in Plantibacter sp. PA-3-X8

Genome GCF_003856975.1 (Actinomycetota); 17 of 23 orthologous groups present.

- AroG2, 3-deoxy-D-arabino-heptulosonate 7-phosphate (DAHP) synthase (COG3200; EC 2.5.1.54): EAO79_RS14625 (WP_056005400.1, 448 aa)
- AroB, 3-dehydroquinate synthetase (COG0337; EC 4.2.3.4): EAO79_RS13850 (WP_124769341.1, 365 aa)
- AroQ, 3-dehydroquinate dehydratase (COG0757; EC 4.2.1.10): EAO79_RS13855 (WP_124769342.1, 147 aa)
- AroE, Shikimate 5-dehydrogenase (COG0169; EC 1.1.1.25): EAO79_RS13835 (WP_124769338.1, 299 aa)
- AroK, Shikimate kinase (COG0703; EC 2.7.1.71): EAO79_RS05285 (WP_124768163.1, 180 aa), EAO79_RS13845 (WP_124769340.1, 172 aa)
- AroA, 5-enolpyruvylshikimate-3-phosphate synthase (COG0128; EC 2.5.1.19): EAO79_RS16485 (WP_124769630.1, 449 aa)
- AroC, Chorismate synthase (COG0082; EC 4.2.3.5): EAO79_RS13840 (WP_124769339.1, 404 aa)
- PheA, Chorismate mutase (COG1605; EC 5.4.99.5): EAO79_RS07860 (WP_064296108.1, 114 aa)
- PheA2, Prephenate dehydratase (COG0077; EC 4.2.1.51): EAO79_RS01885 (WP_086475276.1, 320 aa)
- TyrA, Prephenate dehydrogenase (COG0287; EC 1.3.1.12): EAO79_RS15125 (WP_124769475.1, 366 aa)
- TrpE, Anthranilate/para-aminobenzoate synthases component I (COG0147): EAO79_RS11370 (WP_124769039.1, 637 aa), EAO79_RS12685 (WP_124769205.1, 450 aa)
- PabA, Anthranilate/para-aminobenzoate synthase component II (glutamine amidotransferase) (COG0512): EAO79_RS03785 (WP_124767840.1, 211 aa), EAO79_RS11370 (WP_124769039.1, 637 aa)
- TrpD, Anthranilate phosphoribosyltransferase glycosyltransferase domain (COG0547; EC 2.4.2.18): EAO79_RS14430 (WP_124769392.1, 353 aa)
- TrpF, Phosphoribosylanthranilate isomerase (COG0135; EC 5.3.1.24): EAO79_RS00200 (WP_124767341.1, 206 aa)
- TrpC, Indole-3-glycerol phosphate synthase (COG0134; EC 4.1.1.48): EAO79_RS13975 (WP_124769351.1, 258 aa)
- TrpA, Tryptophan synthase alpha chain (COG0159; EC 4.2.1.20): EAO79_RS13985 (WP_124769352.1, 270 aa)
- TrpB, Tryptophan synthase beta chain (COG0133; EC 4.2.1.20): EAO79_RS13980 (WP_085510894.1, 414 aa)
Not found in this genome: AroGA (COG2876), AroG1 (COG0722), AroD (COG0710), AroK2 (COG1685), AroH (COG4401), TrpB2 (COG1350)
